Organism: Desulfoscipio gibsoniae DSM 7213. Proteins placed by automatic annotation (unreviewed entries).

Member: UDP-N-acetylglucosamine diphosphorylase (EC 2.7.7.23); glucosamine-1-phosphate N-acetyltransferase (EC 2.3.1.157). Genes: glmU (Desgi_0122, R4KDG4)
  N-acetyl-alpha-D-glucosamine 1-phosphate + UTP + H(+) = UDP-N-acetyl-alpha-D-glucosamine + diphosphate [RHEA:13509]
  alpha-D-glucosamine 1-phosphate + acetyl-CoA = N-acetyl-alpha-D-glucosamine 1-phosphate + CoA + H(+) [RHEA:13725]

Pathway: LPS lipid A biosynthesis (bacterial outer membrane biogenesis) in Desulfoscipio gibsoniae DSM 7213.
